AGORA2 Micrococcus luteus RIT305: Beta-alanine metabolism
Organism: Micrococcus luteus RIT305
4 reactions and 6 genes.
Reactions are grouped by the subsystem they have in other AGORA2 strains.

reaction | equation | compartment | EC | gene rule | PMID
ABUTD: Aminobutyraldehyde Dehydrogenase | 4-Aminobutanal + H2O + NAD+ => 4-Aminobutanoate + 2 H+ + NADH | cytoplasm | 1.2.1.-, 1.2.1.19, 1.2.1.3 | Micrococcus_luteus_RIT305__.RAST.CDS.1947 or Micrococcus_luteus_RIT305__.RAST.CDS.90 or Micrococcus_luteus_RIT305__.RAST.CDS.307 or Micrococcus_luteus_RIT305__.RAST.CDS.550 or Micrococcus_luteus_RIT305__.RAST.CDS.7 | -
ABUTR: 4-Aminobutyraldehyde:nad[c]+ oxidoreductase | 4-Aminobutanal + H2O + NADP+ <=> 4-Aminobutanoate + 2 H+ + NADPH | cytoplasm | 1.2.1.3 | Micrococcus_luteus_RIT305__.RAST.CDS.90 or Micrococcus_luteus_RIT305__.RAST.CDS.307 or Micrococcus_luteus_RIT305__.RAST.CDS.1947 or Micrococcus_luteus_RIT305__.RAST.CDS.7 or Micrococcus_luteus_RIT305__.RAST.CDS.550 | -
ASP1DC: Aspartate 1-Decarboxylase | L-aspartate + H+ => beta-alanine + CO2 | cytoplasm | 4.1.1.11, 4.1.1.15 | Micrococcus_luteus_RIT305__.RAST.CDS.1502 | -
BAMPPALDOX: Beta-Aminopropion Aldehyde:NAD+ Oxidoreductase | beta-Aminopropion aldehyde + H2O + NAD+ => beta-alanine + 2 H+ + NADH | cytoplasm | - | Micrococcus_luteus_RIT305__.RAST.CDS.550 or Micrococcus_luteus_RIT305__.RAST.CDS.7 or Micrococcus_luteus_RIT305__.RAST.CDS.1947 or Micrococcus_luteus_RIT305__.RAST.CDS.307 or Micrococcus_luteus_RIT305__.RAST.CDS.90 | -

Genes: Micrococcus_luteus_RIT305__.RAST.CDS.1947, Micrococcus_luteus_RIT305__.RAST.CDS.90, Micrococcus_luteus_RIT305__.RAST.CDS.307, Micrococcus_luteus_RIT305__.RAST.CDS.550, Micrococcus_luteus_RIT305__.RAST.CDS.7, Micrococcus_luteus_RIT305__.RAST.CDS.1502